Organism: Glycine max
Source: MapMan bin assignment (MapMan store resource 533)

Genes assigned to this bin (6):
- glyma.02g232700
- LOC100791500 (F-box/LRR-repeat protein 3)
- LOC100802904 (F-box/LRR-repeat protein 3)
- LOC100803617 (F-box/LRR-repeat protein 3)
- LOC100810033 (F-box/LRR-repeat protein 3)
- LOC100812083 (F-box/LRR-repeat protein 3)

MapMan bin: Protein homeostasis > ubiquitin-proteasome system > ubiquitin-fold protein conjugation > Cullin-based ubiquitylation complexes > SKP1-CUL1-FBX (SCF) E3 ubiquitin ligase complexes > F-BOX substrate adaptor activities > substrate adaptor (RAE-like)
Identifier: 19.2.2.8.1.4.4
Parent bin: Protein homeostasis > ubiquitin-proteasome system > ubiquitin-fold protein conjugation > Cullin-based ubiquitylation complexes > SKP1-CUL1-FBX (SCF) E3 ubiquitin ligase complexes > F-BOX substrate adaptor activities
